Pathway: Riboflavin metabolism - Ectopseudomonas alcaliphila
KEGG pathway pall00740
Organism: Ectopseudomonas alcaliphila (Prokaryotes > Bacteria > other Gammaproteobacteria > Ectopseudomonas)
The steps and any description are KEGG's general ones. This genome's genes are matched to them by orthology.
Class: Metabolism > Metabolism of cofactors and vitamins

Riboflavin biosynthesis, plants and bacteria, GTP => riboflavin/FMN/FAD (module M00125, complete in this genome)
Step 1: GTP => 2,5-Diamino-6-(5-phospho-D-ribosylamino)pyrimidin-4(3H)-one. GTP + 4 H2O <=> Formate + 2,5-Diamino-6-(5-phospho-D-ribosylamino)pyrimidin-4(3H)-one + 2 Orthophosphate (R00425, EC 3.5.4.25). Catalysed by GTP cyclohydrolase II: UYA_20505; 3,4-dihydroxy 2-butanone 4-phosphate synthase / GTP cyclohydrolase II: UYA_20540.
Step 2: 2,5-Diamino-6-(5-phospho-D-ribosylamino)pyrimidin-4(3H)-one => 5-Amino-6-(5'-phosphoribosylamino)uracil. 2,5-Diamino-6-(5-phospho-D-ribosylamino)pyrimidin-4(3H)-one + H2O <=> 5-Amino-6-(5'-phosphoribosylamino)uracil + Ammonia (R03459, EC 3.5.4.26). Catalysed by diaminohydroxyphosphoribosylaminopyrimidine deaminase / 5-amino-6-(5-phosphoribosylamino)uracil reductase: UYA_20550.
Step 3: 5-Amino-6-(5'-phosphoribosylamino)uracil => 5-Amino-6-(5'-phospho-D-ribitylamino)uracil. 5-Amino-6-(5'-phospho-D-ribitylamino)uracil + NADP+ <=> 5-Amino-6-(5'-phosphoribosylamino)uracil + NADPH + H+ (R03458, EC 1.1.1.193). Catalysed by diaminohydroxyphosphoribosylaminopyrimidine deaminase / 5-amino-6-(5-phosphoribosylamino)uracil reductase: UYA_20550.
Step 4: 5-Amino-6-(5'-phospho-D-ribitylamino)uracil => 5-Amino-6-(1-D-ribitylamino)uracil. 5-Amino-6-(5'-phospho-D-ribitylamino)uracil + H2O <=> 5-Amino-6-(1-D-ribitylamino)uracil + Orthophosphate (R07280, EC 3.1.3.104). Catalysed by FMN hydrolase / 5-amino-6-(5-phospho-D-ribitylamino)uracil phosphatase: UYA_01205.
Step 5: New starting compound: D-Ribulose 5-phosphate => L-3,4-Dihydroxybutan-2-one 4-phosphate. D-Ribulose 5-phosphate <=> L-3,4-Dihydroxybutan-2-one 4-phosphate + Formate (R07281, EC 4.1.99.12). Catalysed by 3,4-dihydroxy 2-butanone 4-phosphate synthase / GTP cyclohydrolase II: UYA_20540.
Step 6: 5-Amino-6-(1-D-ribitylamino)uracil + L-3,4-Dihydroxybutan-2-one 4-phosphate => 6,7-Dimethyl-8-(D-ribityl)lumazine. 5-Amino-6-(1-D-ribitylamino)uracil + L-3,4-Dihydroxybutan-2-one 4-phosphate <=> 6,7-Dimethyl-8-(D-ribityl)lumazine + 2 H2O + Orthophosphate (R04457, EC 2.5.1.78). Catalysed by 6,7-dimethyl-8-ribityllumazine synthase: UYA_20535.
Step 7: 6,7-Dimethyl-8-(D-ribityl)lumazine => Riboflavin. 2 6,7-Dimethyl-8-(D-ribityl)lumazine <=> Riboflavin + 5-Amino-6-(1-D-ribitylamino)uracil (R00066, EC 2.5.1.9). Catalysed by riboflavin synthase: UYA_20545.
Step 8: Riboflavin => FMN. ATP + Riboflavin <=> ADP + FMN (R00549, EC 2.7.1.26). Catalysed by riboflavin kinase / FMN adenylyltransferase: UYA_04680.
Step 9: FMN => FAD. ATP + FMN <=> Diphosphate + FAD (R00161, EC 2.7.7.2). Catalysed by riboflavin kinase / FMN adenylyltransferase: UYA_04680.

Further reactions
  FMN => Riboflavin. FMN + H2O <=> Riboflavin + Orthophosphate (R00548, EC 3.1.3.102). Catalysed by FMN hydrolase / 5-amino-6-(5-phospho-D-ribitylamino)uracil phosphatase: UYA_01205.
  Reduced FMN => Dimethylbenzimidazole. Reduced FMN + Oxygen <=> Dimethylbenzimidazole + D-Erythrose 4-phosphate + H2O (R09083, EC 1.13.11.79). Catalysed by 5,6-dimethylbenzimidazole synthase: UYA_09280.
  Dimethylallyl phosphate + Reduced FMN => Prenylated FMNH2. Dimethylallyl phosphate + Reduced FMN <=> Prenylated FMNH2 + Orthophosphate (R11225, EC 2.5.1.129). Catalysed by flavin prenyltransferase: UYA_19920.
  Dimethylallyl diphosphate => Dimethylallyl phosphate. Dimethylallyl diphosphate + H2O <=> Dimethylallyl phosphate + Orthophosphate (R12896, EC 3.6.1.-). Catalysed by ADP-ribose diphosphatase: nudF (UYA_02820).

Compounds on the reference map, across all species
FAD; GTP; FMN; D-Ribulose 5-phosphate; Dimethylallyl diphosphate; Riboflavin; Ribitol; Reduced riboflavin; 5-Amino-6-(5'-phosphoribosylamino)uracil; 2,5-Diamino-6-(5-phospho-D-ribosylamino)pyrimidin-4(3H)-one; FADH2; Prenol; Lumichrome; Reduced FMN; Dimethylbenzimidazole; 6,7-Dimethyl-8-(D-ribityl)lumazine; 5-Amino-6-(5'-phospho-D-ribitylamino)uracil; 5-Amino-6-(1-D-ribitylamino)uracil; 7-Hydroxy-6-methyl-8-ribityllumazine; L-3,4-Dihydroxybutan-2-one 4-phosphate; 2-Amino-5-formylamino-6-(5-phospho-D-ribosylamino)pyrimidin-4(3H)-one; 2,5-Diamino-6-(5-phospho-D-ribitylamino)pyrimidin-4(3H)-one; Dimethylallyl phosphate; Prenylated FMNH2

Modules complete in this genome
  Riboflavin biosynthesis, plants and bacteria, GTP => riboflavin/FMN/FAD (M00125)

Related pathways
  Pentose phosphate pathway; Pentose and glucuronate interconversions; Purine metabolism; Porphyrin metabolism; Terpenoid backbone biosynthesis
